MapMan bin: Solute transport > carrier-mediated transport > MFS superfamily > PHT1 phosphate transporter
Species: Cyanidioschyzon merolae
Database: MapMan bin assignment (Mercator4 X4, Ensembl Plants 39)
Identifier: 24.2.2.6
Parent bin: Solute transport > carrier-mediated transport > MFS superfamily

Genes assigned to this bin (2):
- CYME_CMN019C (probable inorganic phosphate transporter)
- CYME_CMM113C (similar to inorganic phosphate transporter)
